Pathway: Arginine biosynthesis - Populus trichocarpa (black cottonwood)
KEGG pathway pop00220
Organism: Populus trichocarpa (black cottonwood) (Eukaryotes > Plants > Eudicots > Willow family)
The steps and any description are KEGG's general ones. This genome's genes are matched to them by orthology.
Class: Metabolism > Amino acid metabolism

## Ornithine biosynthesis, glutamate => ornithine (module M00028, complete in this genome)
1. L-Glutamate => N-Acetyl-L-glutamate. Acetyl-CoA + L-Glutamate <=> CoA + N-Acetyl-L-glutamate (R00259, EC 2.3.1.1). Catalysed by glutamate N-acetyltransferase / amino-acid N-acetyltransferase: 18103861; amino-acid N-acetyltransferase: 7465562, 7497293.
2. N-Acetyl-L-glutamate => N-Acetyl-L-glutamate 5-phosphate. ATP + N-Acetyl-L-glutamate <=> ADP + N-Acetyl-L-glutamate 5-phosphate (R02649, EC 2.7.2.8). Catalysed by acetylglutamate kinase: 18100803, 18107575.
3. N-Acetyl-L-glutamate 5-phosphate => N-Acetyl-L-glutamate 5-semialdehyde. N-Acetyl-L-glutamate 5-semialdehyde + Orthophosphate + NADP+ <=> N-Acetyl-L-glutamate 5-phosphate + NADPH + H+ (R03443, EC 1.2.1.38). Catalysed by N-acetyl-gamma-glutamyl-phosphate reductase: 18097836.
4. N-Acetyl-L-glutamate 5-semialdehyde => N-Acetylornithine. N-Acetylornithine + 2-Oxoglutarate <=> N-Acetyl-L-glutamate 5-semialdehyde + L-Glutamate (R02283, EC 2.6.1.11). Catalysed by acetylornithine aminotransferase: 7461279, 7480435.
5. N-Acetylornithine => L-Ornithine. N-Acetylornithine + H2O <=> Acetate + L-Ornithine (R00669, EC 3.5.1.14, 3.5.1.16). Catalysed by acetylornithine deacetylase: 18094176, 18096964; aminoacylase: 18098169, 7463166, 7463357. Alternatively: N-Acetylornithine + L-Glutamate <=> L-Ornithine + N-Acetyl-L-glutamate (R02282, EC 2.3.1.35). Catalysed by glutamate N-acetyltransferase / amino-acid N-acetyltransferase: 18103861.

## Arginine biosynthesis, ornithine => arginine (module M00844, complete in this genome)
1. Carbamoyl phosphate + L-Ornithine => L-Citrulline. Carbamoyl phosphate + L-Ornithine <=> Orthophosphate + L-Citrulline (R01398, EC 2.1.3.3). Catalysed by ornithine carbamoyltransferase: 7477624.
2. L-Citrulline + L-Aspartate => N-(L-Arginino)succinate. ATP + L-Citrulline + L-Aspartate <=> AMP + Diphosphate + N-(L-Arginino)succinate (R01954, EC 6.3.4.5). Catalysed by argininosuccinate synthase: 7490894, 7491622.
3. N-(L-Arginino)succinate => L-Arginine + Fumarate. N-(L-Arginino)succinate <=> Fumarate + L-Arginine (R01086, EC 4.3.2.1). Catalysed by argininosuccinate lyase: 7467203.

## Ornithine-ammonia cycle (module M00978, partly present)
1. Ammonia => L-Glutamine. ATP + L-Glutamate + Ammonia <=> ADP + Orthophosphate + L-Glutamine (R00253, EC 6.3.1.2). Catalysed by glutamine synthetase: 18105568, 18106624, 18109315, 7469108, 7475932, 7485167, 7486383, 7493567.
2. L-Glutamine => Carbamoyl phosphate. 2 ATP + L-Glutamine + HCO3- + H2O <=> 2 ADP + Orthophosphate + L-Glutamate + Carbamoyl phosphate (R00575, EC 6.3.5.5). Catalysed by carbamoyl-phosphate synthase large subunit: 7475373; carbamoyl-phosphate synthase small subunit: 18094578, 7461992.
3. Carbamoyl phosphate => L-Citrulline. Reaction R01398 (7477624), as in step 1 of module M00844.
4. L-Citrulline => N-(L-Arginino)succinate. Reaction R01954 (7490894, 7491622), as in step 2 of module M00844.
5. N-(L-Arginino)succinate => L-Arginine. Reaction R01086 (7467203), as in step 3 of module M00844.
6. L-Arginine => CO2 + Ammonia. Reaction R13308. No gene is listed for this step.

## Further reactions
* N-Acetyl-L-citrulline => L-Citrulline. N-Acetyl-L-citrulline + H2O <=> Acetate + L-Citrulline (R09107, EC 3.5.1.16). Catalysed by acetylornithine deacetylase: 18094176, 18096964.
* L-Arginine => L-Ornithine + Urea. L-Arginine + H2O <=> L-Ornithine + Urea (R00551, EC 3.5.3.1). Catalysed by arginase: 7461711, 7497357.
* L-Glutamate <=> Ammonia. L-Glutamate + NAD+ + H2O <=> 2-Oxoglutarate + Ammonia + NADH + H+ (R00243, EC 1.4.1.3). Catalysed by glutamate dehydrogenase (NAD(P)+): 18103847, 7456680, 7469881, 7482352.
* L-Glutamate <=> Ammonia. L-Glutamate + NADP+ + H2O <=> 2-Oxoglutarate + Ammonia + NADPH + H+ (R00248, EC 1.4.1.3, 1.4.1.4). Catalysed by glutamate dehydrogenase (NAD(P)+): 18103847, 7456680, 7469881, 7482352; glutamate dehydrogenase (NADP+): 18094850.
* L-Arginine <=> L-Citrulline. 2 L-Arginine + 4 Oxygen + 3 NADPH + 3 H+ <=> 2 Nitric oxide + 2 L-Citrulline + 3 NADP+ + 4 H2O (R00557, EC 1.14.13.39). Catalysed by nitric oxide-associated protein 1, plant: 18094012.
* L-Glutamine => Ammonia. L-Glutamine + H2O <=> L-Glutamate + Ammonia (R00256, EC 6.3.5.5). Catalysed by carbamoyl-phosphate synthase large subunit: 7475373; carbamoyl-phosphate synthase small subunit: 18094578, 7461992.
* Urea => Ammonia + HCO3-. Urea + 2 H2O <=> HCO3- + 2 Ammonia (R13420, EC 3.5.1.5). Catalysed by urease: 7480924.
* 2-Oxoglutarate => L-Glutamate. L-Alanine + 2-Oxoglutarate <=> Pyruvate + L-Glutamate (R00258, EC 2.6.1.2). Catalysed by alanine transaminase: 18094672, 7461955; glutamate--glyoxylate aminotransferase: 7460760, 7469050.
* 2-Oxoglutarate => L-Glutamate. L-Aspartate + 2-Oxoglutarate <=> Oxaloacetate + L-Glutamate (R00355, EC 2.6.1.1). Catalysed by aspartate aminotransferase, chloroplastic: 7465406, 7489135; aspartate aminotransferase, cytoplasmic: 7458772, 7471541, 7471542; aspartate aminotransferase, mitochondrial: 7466303, 7468079.

## Compounds on the reference map, across all species
CO2; Ammonia; L-Glutamate; 2-Oxoglutarate; L-Aspartate; L-Arginine; L-Glutamine; L-Ornithine; Urea; Fumarate; Carbamoyl phosphate; HCO3-; L-Citrulline; N-Acetylornithine; N-Acetyl-L-glutamate; Urea-1-carboxylate; N-Acetyl-L-glutamate 5-semialdehyde; N-(L-Arginino)succinate; N-Acetyl-L-glutamate 5-phosphate; N-Acetyl-L-citrulline; LysW-L-glutamate; LysW-L-glutamyl 5-phosphate; LysW-L-glutamate 5-semialdehyde; LysW-L-ornithine

## Modules complete in this genome
* Ornithine biosynthesis, glutamate => ornithine (M00028)
* Arginine biosynthesis, ornithine => arginine (M00844)

## Related pathways
* Citrate cycle (TCA cycle); Pyrimidine metabolism; Alanine, aspartate and glutamate metabolism; Arginine and proline metabolism; D-Amino acid metabolism; Nitrogen metabolism
